23S rRNA modification in Zymobacter palmae IAM14233

Genome GCF_003610015.1 (Gammaproteobacteria); 9 of 12 orthologous groups present.

- RlmE, 23S rRNA U2552 (ribose-2'-O)-methylase RlmE/FtsJ (COG0293; EC 2.1.1.166): ZBT109_RS01185 (WP_051523893.1, 223 aa)
  uridine(2552) in 23S rRNA + S-adenosyl-L-methionine = 2'-O-methyluridine(2552) in 23S rRNA + S-adenosyl-L-homocysteine + H(+)
- RlmH, 23S rRNA pseudoU1915 N3-methylase RlmH (COG1576; EC 2.1.1.177): ZBT109_RS06905 (WP_027705762.1, 155 aa)
  pseudouridine(1915) in 23S rRNA + S-adenosyl-L-methionine = N(3)-methylpseudouridine(1915) in 23S rRNA + S-adenosyl-L-homocysteine + H(+)
- RlmJ, 23S rRNA A2030 N6-methylase RlmJ (COG2961; EC 2.1.1.266): ZBT109_RS00060 (WP_027704361.1, 283 aa)
  adenosine(2030) in 23S rRNA + S-adenosyl-L-methionine = N(6)-methyladenosine(2030) in 23S rRNA + S-adenosyl-L-homocysteine + H(+)
- RlmK, 23S rRNA G2069 N7-methylase RlmK or C1962 C5-methylase RlmI (COG1092; EC 2.1.1.264): ZBT109_RS02390 (WP_027704856.1, 397 aa), ZBT109_RS02710 (WP_051523744.1, 735 aa)
  guanosine(2069) in 23S rRNA + S-adenosyl-L-methionine = N(2)-methylguanosine(2069) in 23S rRNA + S-adenosyl-L-homocysteine + H(+)
- RlmL, 23S rRNA G2445 N2-methylase RlmL (COG0116; EC 2.1.1.173): ZBT109_RS02710 (WP_051523744.1, 735 aa)
  guanosine(2445) in 23S rRNA + S-adenosyl-L-methionine = N(2)-methylguanosine(2445) in 23S rRNA + S-adenosyl-L-homocysteine + H(+)
- RlmM, 23S rRNA C2498 (ribose-2'-O)-methylase RlmM (COG2933; EC 2.1.1.186): ZBT109_RS05675 (WP_084261759.1, 365 aa)
  cytidine(2498) in 23S rRNA + S-adenosyl-L-methionine = 2'-O-methylcytidine(2498) in 23S rRNA + S-adenosyl-L-homocysteine + H(+)
- RlmN, 23S rRNA A2503 and tRNA A37 adenine C2-methylase RlmN (COG0820; EC 2.1.1.192): ZBT109_RS11660 (WP_027706360.1, 374 aa)
  (1) adenosine(2503) in 23S rRNA + 2 reduced [2Fe-2S]-[ferredoxin] + 2 S-adenosyl-L-methionine = 2-methyladenosine(2503) in 23S rRNA + 5'-deoxyadenosine + L-methionine + 2 oxidized [2Fe-2S]-[ferredoxin] + S-adenosyl-L-homocysteine. (2) adenosine(37) in tRNA + 2 reduced [2Fe-2S]-[ferredoxin] + 2 S-adenosyl-L-methionine = 2-methyladenosine(37) in tRNA + 5'-deoxyadenosine + L-methionine + 2 oxidized [2Fe-2S]-[ferredoxin] + S-adenosyl-L-homocysteine
- RlhA, 23S rRNA C2501 and tRNA U34 5'-hydroxylation protein RlhA/YrrN/YrrO (COG0826): ZBT109_RS05385 (WP_027705394.1, 458 aa), ZBT109_RS12325 (WP_038278567.1, 292 aa), ZBT109_RS12330 (WP_027705502.1, 331 aa)
- RluA, 23S rRNA- or tRNA-specific pseudouridine synthase RluA (COG0564; EC 5.4.99.28;EC 5.4.99.29): ZBT109_RS01850 (WP_027704578.1, 318 aa), ZBT109_RS08995 (WP_038278023.1, 258 aa), ZBT109_RS09765 (WP_084261734.1, 338 aa)
  uridine(32) in tRNA = pseudouridine(32) in tRNA; uridine(746) in 23S rRNA = pseudouridine(746) in 23S rRNA
Not found in this genome: RlmF (COG3129), MrnC (COG1939), YhaM (COG3481)
